Streptomycin biosynthesis in Corynebacterium haematomassiliense
Subsystem of 2754726.3 (emmamglass/ProbioticsAndWomensHealth), a genome-scale metabolic model of Corynebacterium haematomassiliense. It holds 5 reactions and 8 genes.
The model file names no subsystems; reactions are grouped by the subsystem or pathway that their identifiers have in BiGG, VMH, KEGG or MetaCyc, so a group may be only a fragment of its pathway.
Identifiers like aos:AXE84_07825 are KEGG genes, often of other species, which seem to stand in for this genome's matching genes.

1. Dtdp-4-Dehydrorhamnose Reductase (rxn32259_c), EC 1.1.1.133
   dTDP-4-oxo-L-rhamnose + NADPH + H+ ⇌ dTDP-rhamnose + NADP  (cytosol)
   Genes: aos:AXE84_07825

2. Hexokinase (rxn34232_c), EC 2.7.1.1, 2.7.1.2
   ATP + D-Glucose ⇌ ADP + H+ + D-glucose-6-phosphate  (cytosol)
   Genes: cuv:CUREI_08010 or ntr:B0W44_08980

3. Myo-Inositol-1(Or 4)-Monophosphatase (rxn28001_c), EC 3.1.3.25
   Inositol 3-phosphate + H2O → Phosphate + L-Inositol  (cytosol)
   Genes: agg:C1N71_13580 or cuv:CUREI_07710

4. Dttp:Alpha-D-Glucose-1-Phosphate Thymidylyltransferase (rxn33715_c), EC 2.7.7.24
   Glucose-1-phosphate + TTP ⇌ PPi + dTDPglucose  (cytosol)
   Genes: cuv:CUREI_00875 or xyl:ET495_09035

5. Dtdp-Glucose 4,6-Dehydratase (rxn33182_c), EC 4.2.1.46
   dTDPglucose → dTDP-4-oxo-6-deoxy-D-glucose + H2O  (cytosol)
   Genes: cuv:CUREI_00890

Genes: aos:AXE84_07825, cuv:CUREI_08010, ntr:B0W44_08980, cuv:CUREI_00890, agg:C1N71_13580, cuv:CUREI_07710, cuv:CUREI_00875, xyl:ET495_09035